A KEGG organism pathway
Organism: Paraburkholderia caledonica (Prokaryotes > Bacteria > Betaproteobacteria > Paraburkholderia)
The steps and any description are KEGG's general ones. This genome's genes are matched to them by orthology.
Only part of this genome's gene assignments is listed here.

Genes:
* CUJ87_13645: isocitrate dehydrogenase (NADP(+)) [K00031; EC 1.1.1.42]
* CUJ87_02570: alanine--glyoxylate aminotransferase [K00830; EC 2.6.1.44, 2.6.1.45, 2.6.1.51]
* CUJ87_27865: aminotransferase class V-fold PLP-dependent enzyme [K00830; EC 2.6.1.44, 2.6.1.45, 2.6.1.51]
* CUJ87_00970: hydroxymethylglutaryl-CoA lyase [K01640; EC 4.1.3.4]
* CUJ87_02715: hydroxymethylglutaryl-CoA lyase [K01640; EC 4.1.3.4]
* CUJ87_27900: hydroxymethylglutaryl-CoA lyase [K01640; EC 4.1.3.4]
* CUJ87_09580: long-chain fatty acid--CoA ligase [K01897; EC 6.2.1.3]
* CUJ87_13850: AMP-binding protein [K01897; EC 6.2.1.3]
* CUJ87_15150: long-chain-fatty-acid--CoA ligase [K01897; EC 6.2.1.3]
* CUJ87_32510: AMP-dependent synthetase [K01897; EC 6.2.1.3]
* CUJ87_02210: catalase [K03781; EC 1.11.1.6]
* CUJ87_18680: catalase [K03781; EC 1.11.1.6]
* CUJ87_20015: catalase [K03781; EC 1.11.1.6]

Name of this pathway: Peroxisome - Paraburkholderia caledonica
KEGG pathway pcj04146
Class: Cellular Processes > Transport and catabolism
